Pathway: Cysteine and methionine metabolism - Solea solea (common sole)
KEGG pathway ssoe00270
Organism: Solea solea (common sole) (Eukaryotes > Animals > Fishes > other Teleostei)
Genes are placed on KEGG's reference pathway by orthology. The organism may not use every step.
Class: Metabolism > Amino acid metabolism

Methionine salvage pathway (module M00034, complete in this genome):
1. L-Methionine => S-Adenosyl-L-methionine. Orthophosphate + Diphosphate + S-Adenosyl-L-methionine <=> ATP + L-Methionine + H2O (R00177, EC 2.5.1.6). Catalysed by S-adenosylmethionine synthetase: mat2aa (131446046), 131448714, mat2b (131458996), mat2ab (131464373), mat1a (131474435).
2. S-Adenosyl-L-methionine => S-Adenosylmethioninamine. S-Adenosyl-L-methionine + H+ <=> S-Adenosylmethioninamine + CO2 (R00178, EC 4.1.1.50). Catalysed by S-adenosylmethionine decarboxylase: amd1 (131443417), 131474942.
3. S-Adenosylmethioninamine => 5'-Methylthioadenosine. S-Adenosylmethioninamine + Putrescine <=> 5'-Methylthioadenosine + Spermidine (R01920, EC 2.5.1.16). Catalysed by spermidine synthase: srm (131468657).
4. 5'-Methylthioadenosine => 5-Methylthio-D-ribose. Reaction R01401. No gene is listed for this step.
5. 5-Methylthio-D-ribose => S-Methyl-5-thio-D-ribose 1-phosphate. Reaction R04143. No gene is listed for this step.
* Alternative to steps 4-5: 5'-Methylthioadenosine => S-Methyl-5-thio-D-ribose 1-phosphate. 5'-Methylthioadenosine + Orthophosphate <=> Adenine + S-Methyl-5-thio-D-ribose 1-phosphate (R01402, EC 2.4.2.28). Catalysed by 5'-methylthioadenosine phosphorylase: mtap (131466448); purine-nucleoside/S-methyl-5'-thioadenosine phosphorylase / adenosine deaminase: lacc1 (131444166).
6. S-Methyl-5-thio-D-ribose 1-phosphate <=> S-Methyl-5-thio-D-ribulose 1-phosphate (R04420, EC 5.3.1.23). Catalysed by methylthioribose-1-phosphate isomerase: mri1 (131466943).
7. S-Methyl-5-thio-D-ribulose 1-phosphate => 2,3-Diketo-5-methylthiopentyl-1-phosphate. S-Methyl-5-thio-D-ribulose 1-phosphate <=> 2,3-Diketo-5-methylthiopentyl-1-phosphate + H2O (R07392, EC 4.2.1.109). Catalysed by methylthioribulose-1-phosphate dehydratase: apip (131459946).
8. 2,3-Diketo-5-methylthiopentyl-1-phosphate => 2-Hydroxy-3-keto-5-methylthiopentenyl-1-phosphate. Reaction R07393. No gene is listed for this step.
9. 2-Hydroxy-3-keto-5-methylthiopentenyl-1-phosphate => 1,2-Dihydroxy-5-(methylthio)pent-1-en-3-one. Reaction R07394. No gene is listed for this step.
* Alternative to steps 8-9: 2,3-Diketo-5-methylthiopentyl-1-phosphate => 1,2-Dihydroxy-5-(methylthio)pent-1-en-3-one. 2,3-Diketo-5-methylthiopentyl-1-phosphate + H2O <=> 1,2-Dihydroxy-5-(methylthio)pent-1-en-3-one + Orthophosphate (R07395, EC 3.1.3.77). Catalysed by enolase-phosphatase E1: enoph1 (131446042).
10. 1,2-Dihydroxy-5-(methylthio)pent-1-en-3-one => 4-Methylthio-2-oxobutanoic acid. 1,2-Dihydroxy-5-(methylthio)pent-1-en-3-one + Oxygen <=> 4-Methylthio-2-oxobutanoic acid + Formate (R07364, EC 1.13.11.54). Catalysed by 1,2-dihydroxy-3-keto-5-methylthiopentene dioxygenase: adi1 (131444487).
11. 4-Methylthio-2-oxobutanoic acid => L-Methionine. 4-Methylthio-2-oxobutanoic acid + L-Glutamate <=> L-Methionine + 2-Oxoglutarate (R07396, EC 2.6.1.5). Catalysed by tyrosine aminotransferase: tat (131469789).

Methionine degradation (module M00035, complete in this genome):
1. L-Methionine => S-Adenosyl-L-methionine. Reaction R00177 (mat2aa, 131448714, mat2b, mat2ab, mat1a), as in step 1 of module M00034.
2. S-Adenosyl-L-methionine => S-Adenosyl-L-homocysteine. S-Adenosyl-L-methionine + DNA cytosine <=> S-Adenosyl-L-homocysteine + 5-Methylcytosine in DNA (R04858, EC 2.1.1.37). Catalysed by DNA (cytosine-5)-methyltransferase 1: dnmt1 (131475656); DNA (cytosine-5)-methyltransferase 3: 131443429, 131444301.
3. S-Adenosyl-L-homocysteine => L-Homocysteine. S-Adenosyl-L-homocysteine + H2O <=> Adenosine + L-Homocysteine (R00192, EC 3.13.2.1). Catalysed by adenosylhomocysteinase: ahcyl2b (131456280), 131460857, ahcy (131461238), ahcyl1 (131469079), 131470342.
4. L-Serine + L-Homocysteine => L-Cystathionine. L-Serine + L-Homocysteine <=> L-Cystathionine + H2O (R01290, EC 4.2.1.22). Catalysed by cystathionine beta-synthase: 131452361.

Further reactions:
* L-Cystathionine => L-Homocysteine. L-Cystathionine + H2O <=> L-Homocysteine + Ammonia + Pyruvate (R01286, EC 4.4.1.13). Catalysed by kynurenine---oxoglutarate transaminase / cysteine-S-conjugate beta-lyase / glutamine---phenylpyruvate transaminase: kyat1 (131446192), 131446193, 131466243.
* L-Homocysteine => L-Methionine. 5-Methyltetrahydrofolate + L-Homocysteine <=> Tetrahydrofolate + L-Methionine (R00946, EC 2.1.1.13). Catalysed by 5-methyltetrahydrofolate--homocysteine methyltransferase: mtr (131448471).
* L-Cystathionine <=> L-Cysteine. L-Cystathionine + H2O <=> L-Cysteine + Ammonia + 2-Oxobutanoate (R01001, EC 4.4.1.1). Catalysed by cystathionine gamma-lyase: cth (131466140).
* 4-Methylthio-2-oxobutanoic acid => L-Methionine. L-Methionine + H2O + Oxygen <=> 4-Methylthio-2-oxobutanoic acid + Ammonia + Hydrogen peroxide (R00648, EC 1.4.3.2). Catalysed by L-amino-acid oxidase: 131456808, il4i1 (131462881).
* S-Adenosyl-L-methionine => S-Adenosyl-L-homocysteine. S-Adenosyl-L-methionine + Glycine <=> S-Adenosyl-L-homocysteine + Sarcosine (R00367, EC 2.1.1.20). Catalysed by glycine N-methyltransferase: gnmt (131445298).
* S-Adenosylmethioninamine => 5'-Methylthioadenosine. S-Adenosylmethioninamine + Spermidine <=> 5'-Methylthioadenosine + Spermine (R02869, EC 2.5.1.22). Catalysed by spermine synthase: sms (131458030).
* 1,2-Dihydroxy-5-(methylthio)pent-1-en-3-one => 3-(Methylthio)propanoate. 1,2-Dihydroxy-5-(methylthio)pent-1-en-3-one + Oxygen <=> 3-(Methylthio)propanoate + Formate + CO (R07363, EC 1.13.11.53). Catalysed by 1,2-dihydroxy-3-keto-5-methylthiopentene dioxygenase: adi1.
* L-Homocysteine => L-Methionine. Betaine + L-Homocysteine <=> N,N-Dimethylglycine + L-Methionine (R02821, EC 2.1.1.5). Catalysed by betaine-homocysteine S-methyltransferase: bhmt (131446761), 131463421, 131463502.
* L-Homocysteine => L-Methionine. S-Methyl-L-methionine + L-Homocysteine <=> 2 L-Methionine (R11063, EC 2.1.1.10). Catalysed by homocysteine S-methyltransferase: zgc:172121 (131466033).
* 2-Oxobutanoate <=> (S)-2-Aminobutanoate. (S)-2-Aminobutanoate + 2-Oxoglutarate <=> 2-Oxobutanoate + L-Glutamate (R10991, EC 2.6.1.42). Catalysed by branched-chain amino acid aminotransferase: bcat1 (131456228), bcat2 (131475105).
* (S)-2-Aminobutanoate => gamma-L-Glutamyl-L-2-aminobutyrate. ATP + L-Glutamate + (S)-2-Aminobutanoate <=> ADP + Orthophosphate + gamma-L-Glutamyl-L-2-aminobutyrate (R10993, EC 6.3.2.2). Catalysed by glutamate---cysteine ligase catalytic subunit: gclc (131473824); glutamate---cysteine ligase regulatory subunit: gclm (131466250).
* gamma-L-Glutamyl-L-2-aminobutyrate => Ophthalmate. ATP + gamma-L-Glutamyl-L-2-aminobutyrate + Glycine <=> ADP + Orthophosphate + Ophthalmate (R10994, EC 6.3.2.3). Catalysed by glutathione synthase: gss (131469050).
* 2-Oxobutanoate <=> (S)-2-Aminobutanoate. L-Alanine + 2-Oxobutanoate <=> Pyruvate + (S)-2-Aminobutanoate (R10992, EC 2.6.1.44). Catalysed by alanine-glyoxylate transaminase / (R)-3-amino-2-methylpropionate-pyruvate transaminase: agxt2 (131446808).
* L-Cysteine <=> Pyruvate. L-Cysteine + H2O <=> Hydrogen sulfide + Pyruvate + Ammonia (R00782, EC 4.4.1.1, 4.4.1.13). Catalysed by kynurenine---oxoglutarate transaminase / cysteine-S-conjugate beta-lyase / glutamine---phenylpyruvate transaminase: kyat1, 131446193, 131466243; cystathionine gamma-lyase: cth.
* L-Cysteine => 3-Sulfino-L-alanine. L-Cysteine + Oxygen <=> 3-Sulfino-L-alanine (R00893, EC 1.13.11.20). Catalysed by cysteine dioxygenase: cdo1 (131464602).
* 3-Sulfino-L-alanine => 3-Sulfinylpyruvate. 3-Sulfino-L-alanine + 2-Oxoglutarate <=> 3-Sulfinylpyruvate + L-Glutamate (R02619, EC 2.6.1.1). Catalysed by aspartate aminotransferase, cytoplasmic: 131467537, got1 (131474385); aspartate aminotransferase, mitochondrial: got2b (131460020).
* L-Cysteine <=> Mercaptopyruvate. L-Cysteine + 2-Oxoglutarate <=> Mercaptopyruvate + L-Glutamate (R00895, EC 2.6.1.3). Catalysed by cysteine transaminase: 131462527, zgc:110843 (131472491).
* Mercaptopyruvate => 3-Mercaptolactate. 3-Mercaptolactate + NAD+ <=> Mercaptopyruvate + NADH + H+ (R03104, EC 1.1.1.27). Catalysed by L-lactate dehydrogenase: ldhba (131457301), ldha (131469744), 131470067.
* Mercaptopyruvate => Pyruvate. Mercaptopyruvate + Thioredoxin <=> Hydrogen sulfide + Pyruvate + Thioredoxin disulfide (R03105, EC 2.8.1.2). Catalysed by thiosulfate/3-mercaptopyruvate sulfurtransferase: 131466968, 131475445, 131475446.
* L-Cysteine <=> Mercaptopyruvate. L-Cysteine + 2-Oxoglutarate <=> Mercaptopyruvate + Glutamate (R00896, EC 2.6.1.1). Catalysed by aspartate aminotransferase, cytoplasmic: 131467537, got1; aspartate aminotransferase, mitochondrial: got2b.
* L-Cysteate <=> 3-Sulfopyruvate. L-Cysteate + 2-Oxoglutarate <=> 3-Sulfopyruvate + L-Glutamate (R02433, EC 2.6.1.1). Catalysed by aspartate aminotransferase, cytoplasmic: 131467537, got1; aspartate aminotransferase, mitochondrial: got2b.
* L-Cystine => Thiocysteine. L-Cystine + H2O <=> Pyruvate + Ammonia + Thiocysteine (R02408, EC 4.4.1.1, 4.4.1.13). Catalysed by kynurenine---oxoglutarate transaminase / cysteine-S-conjugate beta-lyase / glutamine---phenylpyruvate transaminase: kyat1, 131446193, 131466243; cystathionine gamma-lyase: cth.
* L-Serine => Dehydroalanine. L-Serine <=> Dehydroalanine + H2O (R00590, EC 4.3.1.17). Catalysed by L-serine/L-threonine ammonia-lyase: sdsl (131444516), 131464244.
* O-Phospho-L-serine <=> 3-Phosphonooxypyruvate. O-Phospho-L-serine + 2-Oxoglutarate <=> 3-Phosphonooxypyruvate + L-Glutamate (R04173, EC 2.6.1.52). Catalysed by phosphoserine aminotransferase: psat1 (131463443).
* 3-Phosphonooxypyruvate <=> 3-Phospho-D-glycerate. 3-Phospho-D-glycerate + NAD+ <=> 3-Phosphonooxypyruvate + NADH + H+ (R01513, EC 1.1.1.95). Catalysed by D-3-phosphoglycerate dehydrogenase / 2-oxoglutarate reductase: phgdh (131455481).
* (2R)-3-Sulfolactate <=> 3-Sulfopyruvate. (2R)-3-Sulfolactate + NAD+ <=> 3-Sulfopyruvate + NADH + H+ (R07136, EC 1.1.1.37). Catalysed by malate dehydrogenase: 131467539, 131474248; malate dehydrogenase: mdh2 (131471779).

Modules complete in this genome:
* Methionine degradation (M00035)
* Methionine salvage pathway (M00034)
* Cysteine biosynthesis, homocysteine + serine => cysteine (M00338)
